# Amino acid metabolism > degradation > gamma-aminobutyrate (GABA) > succinate formation

Organism: Aquilegia oxysepala
Source: MapMan bin assignment (PLAZA 5.0)

Amino acid metabolism > degradation > gamma-aminobutyrate (GABA) > succinate formation > NAD-dependent succinic semialdehyde dehydrogenase (1):
Aqoxy1G01365

Identifier: 4.2.2.2
Parent bin: Amino acid metabolism > degradation > gamma-aminobutyrate (GABA)
Child terms with annotated genes: Amino acid metabolism > degradation > gamma-aminobutyrate (GABA) > succinate formation > NAD-dependent succinic semialdehyde dehydrogenase (1)
